Triacylglycerol biosynthesis in Qipengyuania nanhaisediminis

Class: Glycerolipid metabolism. Proteins placed by automatic annotation (unreviewed entries).

Member: diacylglycerol O-acyltransferase (EC 2.3.1.20). Genes: SAMN04488060_2487 (A0A1I5PKE1)
  an acyl-CoA + a 1,2-diacyl-sn-glycerol = a triacyl-sn-glycerol + CoA [RHEA:10868]
